# RNA biosynthesis > RNA polymerase II-dependent transcription > transcription co-activation > MEDIATOR complex > middle module > component MED7

Organism: Trifolium pratense
Source: MapMan bin assignment (PLAZA 5.0)

Genes assigned to this bin (2):
- TPR.G23269
- TPR.G11586

Identifier: 15.3.4.4.2.2
Parent bin: RNA biosynthesis > RNA polymerase II-dependent transcription > transcription co-activation > MEDIATOR complex > middle module
